Organism: Manihot esculenta
Source: MapMan bin assignment (MapMan store resource 540)

Genes assigned to this bin (1):
- LOC110620028 (fatty acyl-CoA reductase 2, chloroplastic)

MapMan bin: Cell wall organisation > sporopollenin > biosynthesis > fatty acyl-CoA reductase (MS2)
Identifier: 21.8.1.4
Parent bin: Cell wall organisation > sporopollenin > biosynthesis
